Molybdopterin biosynthesis in Pigmentiphaga litoralis

Class: Cofactor biosynthesis. Proteins placed by automatic annotation (unreviewed entries).

Member: molybdopterin synthase (EC 2.8.1.12). Genes: FHW18_003775 (A0A7Y9IWZ0)
  2 [molybdopterin-synthase sulfur-carrier protein]-C-terminal-Gly-aminoethanethioate + cyclic pyranopterin phosphate + H2O = molybdopterin + 2 [molybdopterin-synthase sulfur-carrier protein]-C-terminal Gly-Gly + 2 H(+) [RHEA:26333]
Member: molybdopterin adenylyltransferase (EC 2.7.7.75). Genes: FHW18_004471 (A0A7Y9IY70)
  molybdopterin + ATP + H(+) = adenylyl-molybdopterin + diphosphate [RHEA:31331]
Member: molybdopterin molybdotransferase (EC 2.10.1.1). Genes: FHW18_003777 (A0A7Y9IWR5), FHW18_001502 (A0A7Y9LN14)
  adenylyl-molybdopterin + molybdate = Mo-molybdopterin + AMP + H(+) [RHEA:35047]
Member: GTP 3',8-cyclase (EC 4.1.99.22). Genes: moaA (FHW18_003900, A0A7Y9LM53)
  GTP + AH2 + S-adenosyl-L-methionine = (8S)-3',8-cyclo-7,8-dihydroguanosine 5'-triphosphate + 5'-deoxyadenosine + L-methionine + A + H(+) [RHEA:49576]
Member: cyclic pyranopterin monophosphate synthase (EC 4.6.1.17). Genes: moaC (FHW18_004479, A0A7Y9LNW5)
  (8S)-3',8-cyclo-7,8-dihydroguanosine 5'-triphosphate = cyclic pyranopterin phosphate + diphosphate [RHEA:49580]
